Organism: Digitaria exilis
Source: MapMan bin assignment (PLAZA 5.0)

Genes assigned to this bin (2):
- Dexi9A01G0038400
- Dexi9B01G0037340

MapMan bin: Protein homeostasis > autophagy > phagophore expansion > membrane shuttling > ATG9-transport factor (ATG27)
Identifier: 19.3.3.5.2
Parent bin: Protein homeostasis > autophagy > phagophore expansion > membrane shuttling
